3-methylthiopropanoate biosynthesis

Organism: Oryza rufipogon
Source: OrufipogonCyc enzyme list, placed on PMN pathways by enzyme name (computationally predicted pathway/genome database)

Identifier: PWY-5389
Synonyms: methylthiopropionate biosynthesis
Pathway class: Sulfur-Containing Secondary Compound Biosynthesis
Evidence in the reference record: computational

Summary (from the reference record of this pathway):
General Background 3-Methylthiopropionate is produced by several routes: (i) catabolism of methionine [PMID 479166], (ii) demethylation of dimethylsulfoniopropionate in bacteria [PMID 8899985] or (iii) a shunt route of the methylthiopropionate biosynthesis. In the latter route, represented here, 1,2-dihydroxy-3-keto-5-methylthiopentene is oxidized to formate and 3-methylthioproprionate. The purpose of this shunt route, also known as the off-pathway reaction of methionine salvage, is yet unknown; it has been postulated that it might provide a mechanism for regulating methionine levels in vivo [PMID 11371200]. This Pathway in Plants: In plants, the production of 3-methylthiopropionate remains uncertain. Indeed, this compound is cytotoxic to plant cells and has been reported in leaves of cassava infected by Xanthomonas campestris as a blight-inducing toxin. and is produced by phytopathogens and by soil-organisms for which it is described as an antimicrobial substance that also affects the growth of plant seedlings [PMID 12715879]. Key Notes on the plant Enzymes: The enzyme responsible for the formation of 3-S-methylmercaptopropionate is acireductone dioxygenase. This enzyme has been found in a number of species and has been shown to be involved in the catalysis of two reactions: the Fe2+-dependent conversion of 1,2-dihydroxy-5-(methylthio)pent-1-en-3-one into 2-oxo-4-methylthiobutanoate (EC 1.13.11.53) and the Ni2+-dependent conversion of the same substrate into 3-S-methylmercaptopropionate (EC 1.13.11.54) [PMID 16989860]. This enzyme has been characterized for Klebsiella pneumoniae (see acireductone dioxygenase [Ni(II)-requiring]) and in rice. The latter was shown to catalyze mostly the Fe2+-acireductone dioxygenase step. Indeed, this enzyme appears to have a preference for Fe2+ rather than Ni2+ suggesting it might be involved mostly in the methionine salvage I (bacteria and plants) rather than the shunt pathway producing the cytotoxic compound 3-S-methylthiopropionate [PMID 16297065].

Reactions in order:
1. 1,2-dihydroxy-5-(methylsulfanyl)pent-1-en-3-one + dioxygen => H+ + 3-(methylsulfanyl)propanoate + formate + carbon monoxide (EC 1.13.11.53; R146-RXN)
   enzyme: 1,2-dihydroxy-5-(methylthio)pent-1-en-3-one:oxygen oxidoreductase (formate- and CO-forming), encoded by ORUFI10G10720

Genes (1): ORUFI10G10720
